L-cysteine biosynthesis in Daejeonella rubra

Class: Amino-acid biosynthesis. Proteins placed by automatic annotation (unreviewed entries).

Sub-pathway: L-cysteine from L-serine
Step 2 of 2: cysteine synthase (EC 2.5.1.47). Genes: SAMN05421813_101203 (A0A1G9M2M4)
  O-acetyl-L-serine + hydrogen sulfide = L-cysteine + acetate [RHEA:14829]

Not placed at a step:
Other members. Genes: SAMN05421813_101204 (A0A1G9M3M8)
